Protein biosynthesis > translation elongation > eEF2 mRNA-translocation factor activity
Sorghum bicolor, MapMan bin assignment (PLAZA 5.0)

Identifier: 17.5.2
Parent bin: Protein biosynthesis > translation elongation
Child terms with annotated genes: Protein biosynthesis > translation elongation > eEF2 mRNA-translocation factor activity > mRNA-translocation factor (eEF2) (4); Protein biosynthesis > translation elongation > eEF2 mRNA-translocation factor activity > regulatory eEF2 diphthamide-modification (9)

Protein biosynthesis > translation elongation > eEF2 mRNA-translocation factor activity > mRNA-translocation factor (eEF2) (4):
LOC110433471, LOC110436195, LOC8059202, LOC8075554

Protein biosynthesis > translation elongation > eEF2 mRNA-translocation factor activity > regulatory eEF2 diphthamide-modification (9):
- LOC8062204 (uncharacterized LOC8062204)
- LOC8079641 (2-(3-amino-3-carboxypropyl)histidine synthase subunit 2)
- LOC8082642 (probable diphthine methyl ester synthase)
- LOC8063709 (DPH4 homolog)
- LOC8078027 (DPH4 homolog)
- LOC8056439 (2-(3-amino-3-carboxypropyl)histidine synthase subunit 1)
- LOC8064451 (diphthine methyltransferase homolog)
- LOC110434488 (diphthine--ammonia ligase)
- Sobic.001G064800
